A KEGG organism pathway
Organism: Shewanella sedimentimangrovi (Prokaryotes > Bacteria > other Gammaproteobacteria > Shewanella)
Projected from a reference pathway through KEGG orthologs, so not all of it need apply to this organism.
Only part of this genome's gene assignments is listed here.

## Reactions
  Trinitrotoluene => 4-Hydroxylamino-2,6-dinitrotoluene. Trinitrotoluene + 2 NADPH + 2 H+ <=> 4-Hydroxylamino-2,6-dinitrotoluene + 2 NADP+ + H2O (R08014, EC 1.-.-.-). Catalysed by nitroreductase / dihydropteridine reductase: nfsB (JYB85_15165); N-ethylmaleimide reductase: JYB85_12710.
  Trinitrotoluene => 4-Hydroxylamino-2,6-dinitrotoluene. Trinitrotoluene + 2 NADH + 2 H+ <=> 4-Hydroxylamino-2,6-dinitrotoluene + 2 NAD+ + H2O (R08017, EC 1.-.-.-). Catalysed by nitroreductase / dihydropteridine reductase: nfsB; N-ethylmaleimide reductase: JYB85_12710.
  Trinitrotoluene => 2-Hydroxylamino-4,6-dinitrotoluene. Trinitrotoluene + 2 NADH + 2 H+ <=> 2-Hydroxylamino-4,6-dinitrotoluene + 2 NAD+ + H2O (R08042, EC 1.-.-.-). Catalysed by nitroreductase / dihydropteridine reductase: nfsB; N-ethylmaleimide reductase: JYB85_12710.

This pathway is Nitrotoluene degradation - Shewanella sedimentimangrovi.
KEGG pathway ssem00633
Class: Metabolism > Xenobiotics biodegradation and metabolism
